A KEGG organism pathway
Organism: Bacillus glycinifermentans (Prokaryotes > Bacteria > Bacilli > Bacillus)
Projected from a reference pathway through KEGG orthologs, so not all of it need apply to this organism.

## Reactions
Propanoyl-CoA <=> Propenoyl-CoA. Electron-transferring flavoprotein + Propanoyl-CoA <=> Reduced electron-transferring flavoprotein + Propenoyl-CoA (R04432, EC 1.3.8.1). Catalysed by butyryl-CoA dehydrogenase: acdA (BGLY_4370).
3-Oxopropanoate => Acetyl-CoA. 3-Oxopropanoate + CoA + NAD+ <=> Acetyl-CoA + CO2 + NADH + H+ (R00705, EC 1.2.1.18, 1.2.1.27). Catalysed by malonate-semialdehyde dehydrogenase (acetylating) / methylmalonate-semialdehyde dehydrogenase: iolA1 (BGLY_2349), iolA2 (BGLY_4637).
3-Oxopropanoate => Acetyl-CoA. 3-Oxopropanoate + CoA + NADP+ <=> Acetyl-CoA + CO2 + NADPH + H+ (R00706, EC 1.2.1.18). Catalysed by malonate-semialdehyde dehydrogenase (acetylating) / methylmalonate-semialdehyde dehydrogenase: iolA1, iolA2.
Propanoyl-CoA => (S)-Methylmalonyl-CoA. ATP + Propanoyl-CoA + HCO3- <=> ADP + Orthophosphate + (S)-Methylmalonyl-CoA (R01859, EC 6.4.1.3). Catalysed by propionyl-CoA carboxylase beta subunit: yqjD (BGLY_2847).
2-Methylcitrate => (Z)-But-2-ene-1,2,3-tricarboxylate. 2-Methylcitrate <=> (Z)-But-2-ene-1,2,3-tricarboxylate + H2O (R04424, EC 4.2.1.79). Catalysed by 2-methylcitrate dehydratase: prpD (BGLY_4499).
2-Methyl-trans-aconitate <=> (Z)-But-2-ene-1,2,3-tricarboxylate (R11264, EC 5.3.3.-). Catalysed by 2-methylaconitate isomerase: BGLY_2136.
(2S,3R)-3-Hydroxybutane-1,2,3-tricarboxylate <=> Succinate. (2S,3R)-3-Hydroxybutane-1,2,3-tricarboxylate <=> Pyruvate + Succinate (R00409, EC 4.1.3.30). Catalysed by methylisocitrate lyase: yqiQ (BGLY_4498).
Propanoyl-CoA <=> Propionyladenylate. Propionyladenylate + CoA <=> AMP + Propanoyl-CoA (R00926, EC 6.2.1.1). Catalysed by acetyl-CoA synthetase: ytcI (BGLY_3485), BGLY_2308, acsA (BGLY_3515).
Propionyladenylate <=> Propanoate. ATP + Propanoate <=> Diphosphate + Propionyladenylate (R01354, EC 6.2.1.1). Catalysed by acetyl-CoA synthetase: ytcI, BGLY_2308, acsA.
Propanoyl phosphate <=> Propanoyl-CoA. Propanoyl-CoA + Orthophosphate <=> Propanoyl phosphate + CoA (R00921, EC 2.3.1.8). Catalysed by phosphate acetyltransferase: pta (BGLY_4401).
2-Oxobutanoate <=> Propanoyl-CoA. 2-Oxobutanoate + CoA <=> Propanoyl-CoA + Formate (R06987, EC 2.3.1.54). Catalysed by formate C-acetyltransferase: BGLY_2315.
Thiamin diphosphate + 2-Oxobutanoate => 2-(alpha-Hydroxypropyl)thiamine diphosphate. 2-Oxobutanoate + Thiamin diphosphate <=> 2-(alpha-Hydroxypropyl)thiamine diphosphate + CO2 (R10996, EC 1.2.4.4). Catalysed by 2-oxoisovalerate dehydrogenase E1 component subunit alpha: bfmBAA (BGLY_2860); 2-oxoisovalerate dehydrogenase E1 component subunit beta: bfmBAB (BGLY_2859).
2-(alpha-Hydroxypropyl)thiamine diphosphate + Enzyme N6-(lipoyl)lysine <=> Enzyme N6-(S-propyldihydrolipoyl)lysine + Thiamin diphosphate (R10997, EC 1.2.4.4). Catalysed by 2-oxoisovalerate dehydrogenase E1 component subunit alpha: bfmBAA; 2-oxoisovalerate dehydrogenase E1 component subunit beta: bfmBAB.
Enzyme N6-(S-propyldihydrolipoyl)lysine => Enzyme N6-(dihydrolipoyl)lysine + Propanoyl-CoA. Propanoyl-CoA + Enzyme N6-(dihydrolipoyl)lysine <=> CoA + Enzyme N6-(S-propyldihydrolipoyl)lysine (R10998, EC 2.3.1.168). Catalysed by 2-oxoisovalerate dehydrogenase E2 component (dihydrolipoyl transacylase): bkdB (BGLY_2858).
Enzyme N6-(dihydrolipoyl)lysine => Enzyme N6-(lipoyl)lysine. Enzyme N6-(dihydrolipoyl)lysine + NAD+ <=> Enzyme N6-(lipoyl)lysine + NADH + H+ (R07618, EC 1.8.1.4). Catalysed by dihydrolipoyl dehydrogenase: pdhD (BGLY_1671), bfmBC (BGLY_2861), BGLY_0871.
Propanoate <=> Propanoyl phosphate. ATP + Propanoate <=> ADP + Propanoyl phosphate (R01353, EC 2.7.2.1). Catalysed by acetate kinase: ackA (BGLY_3472).
Propenoyl-CoA => Propanoyl-CoA. Propanoyl-CoA + NADP+ <=> Propenoyl-CoA + NADPH + H+ (R00919, EC 1.3.1.-). Catalysed by acrylyl-CoA reductase (NADPH): BGLY_3062.
beta-Alanine <=> 3-Oxopropanoate. beta-Alanine + 2-Oxoglutarate <=> 3-Oxopropanoate + L-Glutamate (R00908, EC 2.6.1.19). Catalysed by 4-aminobutyrate aminotransferase / (S)-3-amino-2-methylpropionate transaminase / 5-aminovalerate transaminase: gabT (BGLY_0487).
Acetyl-CoA => Malonyl-CoA. ATP + Acetyl-CoA + HCO3- <=> ADP + Orthophosphate + Malonyl-CoA (R00742, EC 6.4.1.2). Catalysed by acetyl-CoA carboxylase, biotin carboxylase subunit: yngH (BGLY_2303), accC1 (BGLY_2882); acetyl-CoA carboxylase carboxyl transferase subunit alpha: accA (BGLY_3455); acetyl-CoA carboxylase carboxyl transferase subunit beta: accD (BGLY_3456); acetyl-CoA carboxylase biotin carboxyl carrier protein: BGLY_2304, accB (BGLY_2883).
(S)-Methylmalonate semialdehyde => Propanoyl-CoA. (S)-Methylmalonate semialdehyde + CoA + NAD+ <=> Propanoyl-CoA + CO2 + NADH + H+ (R00935, EC 1.2.1.27). Catalysed by malonate-semialdehyde dehydrogenase (acetylating) / methylmalonate-semialdehyde dehydrogenase: iolA1, iolA2.
Succinate <=> Succinyl-CoA. ATP + Succinate + CoA <=> ADP + Orthophosphate + Succinyl-CoA (R00405, EC 6.2.1.5). Catalysed by succinyl-CoA synthetase alpha subunit: sucD (BGLY_1825); succinyl-CoA synthetase beta subunit: sucC (BGLY_1824).
2-Hydroxybutanoic acid <=> 2-Oxobutanoate. 2-Hydroxybutanoic acid + NAD+ <=> 2-Oxobutanoate + NADH + H+ (R01000, EC 1.1.1.27). Catalysed by L-lactate dehydrogenase: ldh1 (BGLY_0373).
Glycerone phosphate => Methylglyoxal. Glycerone phosphate <=> Methylglyoxal + Orthophosphate (R01016, EC 4.2.3.3). Catalysed by methylglyoxal synthase: mgsA (BGLY_2657).
Hydroxyacetone => Propane-1,2-diol. Propane-1,2-diol + NAD+ <=> Hydroxyacetone + NADH + H+ (R10717, EC 1.1.1.6). Catalysed by glycerol dehydrogenase: gldA (BGLY_0853).
(S)-Lactaldehyde <=> Methylglyoxal. (S)-Lactaldehyde + NADP+ <=> Methylglyoxal + NADPH + H+ (R02260, EC 1.1.1.283). Catalysed by methylglyoxal/glyoxal reductase: yvgN (BGLY_3917), ytbE (BGLY_3155).
(S)-Lactaldehyde <=> Methylglyoxal. (S)-Lactaldehyde + NAD+ <=> Methylglyoxal + NADH + H+ (R10715, EC 1.1.1.6). Catalysed by glycerol dehydrogenase: gldA.

## Compounds on the reference map, across all species
Acetyl-CoA; Succinate; Thiamin diphosphate; Malonyl-CoA; Succinyl-CoA; beta-Alanine; Propanoyl-CoA; 2-Oxobutanoate; Glycerone phosphate; Propanoate; (S)-Lactate; 3-Oxopropanoate; (S)-Lactaldehyde; Propanal; Acrylic acid; Methylglyoxal; Propane-1,2-diol; (S)-Methylmalonyl-CoA; Propynoate; Lactoyl-CoA; Propenoyl-CoA; 3-Hydroxypropanoate; (R)-Methylmalonyl-CoA; Methylmalonate; 2-Methylcitrate; beta-Alanyl-CoA; Propanoyl phosphate; (Z)-But-2-ene-1,2,3-tricarboxylate; (2S,3R)-3-Hydroxybutane-1,2,3-tricarboxylate; Hydroxyacetone; 3-Hydroxypropionyl-CoA; Propane-1-ol; Propionyladenylate; 2-Hydroxybutanoic acid; 3-Oxopropionyl-CoA; (S)-Methylmalonate semialdehyde; Enzyme N6-(lipoyl)lysine; Enzyme N6-(dihydrolipoyl)lysine; 2-(alpha-Hydroxypropyl)thiamine diphosphate; Enzyme N6-(S-propyldihydrolipoyl)lysine; 2-Methyl-trans-aconitate

This pathway is Propanoate metabolism - Bacillus glycinifermentans.
KEGG pathway bgy00640
Class: Metabolism > Carbohydrate metabolism

## Modules complete in this genome
Methylcitrate cycle (M00982)

## Related pathways
Glycolysis / Gluconeogenesis; Citrate cycle (TCA cycle); Glycine, serine and threonine metabolism; Cysteine and methionine metabolism; Valine, leucine and isoleucine degradation; beta-Alanine metabolism; Pyruvate metabolism; C5-Branched dibasic acid metabolism; Pantothenate and CoA biosynthesis
